Carbohydrate-active enzymes of one genome, by CAZy family (locus or protein name [GenBank protein]).
Glycoside Hydrolases (GH) in 30 proteins; GlycosylTransferases (GT) in 26 proteins; Carbohydrate Esterases (CE) in 5 proteins; Carbohydrate-Binding Modules (CBM) in 4 proteins

GH2 (2): PALO_02445 [AGJ77109.1]; PALO_05855 [AGJ77781.1]
GH3 (2): PALO_02750 [AGJ77169.1]; PALO_06090 [AGJ77826.1]
GH4 (1): PALO_10255 [AGJ78645.1]
GH5 (2): PALO_00580 [AGJ76747.1]; PALO_03800 [AGJ77370.1]
GH13 (7): PALO_03020 [AGJ77219.1]; PALO_05365 [AGJ77683.1]; PALO_05370 [AGJ77684.1]; PALO_06565 [AGJ77921.1]; PALO_07780 [AGJ78160.1]; PALO_09550 [AGJ78506.1]; PALO_09555 [AGJ78507.1]
GH20 (1): PALO_10230 [AGJ78640.1]
GH31 (1): PALO_03810 [AGJ77372.1]
GH38 (2): PALO_03805 [AGJ77371.1]; PALO_10250 [AGJ78644.1]
GH51 (2): PALO_00315 [AGJ76696.1]; PALO_10755 (fragment) [AGJ78734.1]
GH65 (1): PALO_05395 [AGJ77689.1]
GH77 (1): PALO_02530 [AGJ77126.1]
GH112 (1): PALO_05900 [AGJ77788.1]
GH125 (1): PALO_10235 [AGJ78641.1]
GH184 (3): PALO_02890 [AGJ77193.1]; PALO_07640 [AGJ78132.1]; PALO_01075 [AGJ76843.1]
GT2 (5): PALO_02455 (fragment) [AGJ77111.1]; PALO_02480 [AGJ77116.1]; PALO_04875 [AGJ77585.1]; PALO_09605 [AGJ78517.1]; PALO_09615 [AGJ78519.1]
GT4 (11): PALO_02035 [AGJ77027.1]; PALO_09845 [AGJ78565.1]; PALO_09885 [AGJ78573.1]; PALO_07415 [AGJ78091.1]; PALO_01885 [AGJ76997.1]; PALO_03590 [AGJ77333.1]; PALO_07615 [AGJ78127.1]; PALO_09900 [AGJ78576.1]; PALO_09970 [AGJ78590.1]; PALO_09590 [AGJ78514.1]; PALO_09620 [AGJ78520.1]
GT4+GT4 (1): PALO_09595 [AGJ78515.1]
GT20 (1): PALO_06250 [AGJ77858.1]
GT28 (1): PALO_07030 [AGJ78014.1]
GT35 (1): PALO_10170 [AGJ78628.1]
GT39 (1): PALO_08165 [AGJ78237.1]
GT51 (2): PALO_00145 [AGJ76662.1]; PALO_09995 [AGJ78595.1]
GT87 (1): PALO_07380 [AGJ78084.1]
GT119 (2): PALO_07035 [AGJ78015.1]; PALO_09715 [AGJ78539.1]
CE4 (3): PALO_00175 [AGJ76668.1]; PALO_00160 [AGJ76665.1]; PALO_08750 [AGJ78346.1]
CE7 (1): PALO_09245 [AGJ78445.1]
CE9 (1): PALO_08335 [AGJ78265.1]
CBM48+GH13 (3): PALO_05380 [AGJ77686.1]; PALO_05360 [AGJ77682.1]; PALO_11360 [AGJ78853.1]
CBM50+CBM50 (1): PALO_10365 [AGJ78665.1]

Together, these records describe Cutibacterium avidum 44067.